EMBL GEMs Mesoplasma syrphidae ATCC 51578: Glycerophospholipid metabolism
Organism: Mesoplasma syrphidae ATCC 51578
78 reactions and 9 genes.
The model file names no subsystems; reactions are grouped by the subsystem or pathway that their identifiers have in BiGG, VMH, KEGG or MetaCyc, so a group may be only a fragment of its pathway.

1. 2-acyl-glycerophospho-ethanolamine acyltransferase (n-C12:0) (2AGPEAT120)
   2-Acyl-sn-glycero-3-phosphoethanolamine (n-C12:0) + ATP + Dodecanoate (n-C12:0) -> AMP + Phosphatidylethanolamine (didodecanoyl, n-C12:0) + Diphosphate  (cytosol)

2. 2-acyl-glycerophospho-ethanolamine acyltransferase (n-C14:0) (2AGPEAT140)
   2-Acyl-sn-glycero-3-phosphoethanolamine (n-C14:0) + ATP + Tetradecanoate (n-C14:0) -> AMP + Phosphatidylethanolamine (ditetradecanoyl, n-C14:0) + Diphosphate  (cytosol)

3. 2-acyl-glycerophospho-ethanolamine acyltransferase (n-C18:1) (2AGPEAT181)
   2-Acyl-sn-glycero-3-phosphoethanolamine (n-C18:1) + ATP + Octadecenoate (n-C18:1) -> AMP + Phosphatidylethanolamine (dioctadec-11-enoyl, n-C18:1) + Diphosphate  (cytosol)

4. 2-acyl-glycerophospho-glycerol acyltransferase (n-C12:0) (2AGPGAT120)
   2-Acyl-sn-glycero-3-phosphoglycerol (n-C12:0) + ATP + Dodecanoate (n-C12:0) -> AMP + Phosphatidylglycerol (didodecanoyl, n-C12:0) + Diphosphate  (cytosol)

5. Diacylglycerol kinase (n-C14:1) (DAGK141)
   1,2-Diacyl-sn-glycerol (ditetradec-7-enoyl, n-C14:1) + ATP -> ADP + H+ + 1,2-ditetradec-7-enoyl-sn-glycerol 3-phosphate  (cytosol)

6. CDP-diacylglycerol synthetase (n-C14:1) (DASYN141), EC 2.7.7.41
   CTP + H+ + 1,2-ditetradec-7-enoyl-sn-glycerol 3-phosphate -> CDP-1,2-ditetradec-7-enoylglycerol + Diphosphate  (cytosol)
   Genes: WP_084497556.1

7. Phosphatidylglycerol synthase (n-C14:1) (PGSA141)
   CDP-1,2-ditetradec-7-enoylglycerol + Glycerol 3-phosphate -> CMP + H+ + Phosphatidylglycerophosphate (ditetradec-7-enoyl, n-C14:1)  (cytosol)
   Genes: WP_027048361.1

8. Phosphatidylglycerol phosphate phosphatase (n-C14:1) (PGPP141)
   H2O + Phosphatidylglycerophosphate (ditetradec-7-enoyl, n-C14:1) -> Phosphatidylglycerol (ditetradec-7-enoyl, n-C14:1) + Phosphate  (cytosol)

9. Lysophospholipase L2 (2-acylglycerophosphoethanolamine, n-C16:0) (LPLIPAL2E160), EC 3.1.1.5
   2-Acyl-sn-glycero-3-phosphoethanolamine (n-C16:0) + H2O -> Sn-Glycero-3-phosphoethanolamine + H+ + Hexadecanoate (n-C16:0)  (cytosol)
   Genes: WP_027048578.1

10. Glycerophosphodiester phosphodiesterase (Glycerophosphoethanolamine) (GPDDA2), EC 3.1.4.46
   Sn-Glycero-3-phosphoethanolamine + H2O -> Ethanolamine + Glycerol 3-phosphate + H+  (cytosol)
   Genes: WP_027048380.1

11. Glycerol-3-phosphate acyltransferase (C12:0) (G3PAT120), EC 2.3.1.15
   Dodecanoyl-ACP (n-C12:0ACP) + Glycerol 3-phosphate -> 1-dodecanoyl-sn-glycerol 3-phosphate + Acyl carrier protein  (cytosol)
   Genes: WP_027048508.1

12. 1-tetradecanoyl-sn-glycerol 3-phosphate O-acyltransferase (n-C12:0) (AGPAT120), EC 2.3.1.51
   1-dodecanoyl-sn-glycerol 3-phosphate + Dodecanoyl-ACP (n-C12:0ACP) -> Acyl carrier protein + 1,2-didodecanoyl-sn-glycerol 3-phosphate  (cytosol)
   Genes: WP_084497558.1

13. CDP-diacylglycerol synthetase (n-C12:0) (DASYN120), EC 2.7.7.41
   CTP + H+ + 1,2-didodecanoyl-sn-glycerol 3-phosphate -> CDP-1,2-didodecanoylglycerol + Diphosphate  (cytosol)
   Genes: WP_027048385.1 or WP_084497556.1

14. Phosphatidylglycerol synthase (n-C12:0) (PGSA120), EC 2.7.8.5
   CDP-1,2-didodecanoylglycerol + Glycerol 3-phosphate -> CMP + H+ + Phosphatidylglycerophosphate (didodecanoyl, n-C12:0)  (cytosol)
   Genes: WP_027048361.1

15. Glycerol-3-phosphate acyltransferase (C14:0) (G3PAT140), EC 2.3.1.15
   Glycerol 3-phosphate + Myristoyl-ACP (n-C14:0ACP) -> 1-tetradecanoyl-sn-glycerol 3-phosphate + Acyl carrier protein  (cytosol)
   Genes: WP_027048508.1

16. 1-tetradecanoyl-sn-glycerol 3-phosphate O-acyltransferase (n-C14:0) (AGPAT140), EC 2.3.1.51
   1-tetradecanoyl-sn-glycerol 3-phosphate + Myristoyl-ACP (n-C14:0ACP) -> Acyl carrier protein + 1,2-ditetradecanoyl-sn-glycerol 3-phosphate  (cytosol)
   Genes: WP_084497558.1

17. CDP-diacylglycerol synthetase (n-C14:0) (DASYN140), EC 2.7.7.41
   CTP + H+ + 1,2-ditetradecanoyl-sn-glycerol 3-phosphate -> CDP-1,2-ditetradecanoylglycerol + Diphosphate  (cytosol)
   Genes: WP_027048385.1 or WP_084497556.1

18. Phosphatidylglycerol synthase (n-C14:0) (PGSA140)
   CDP-1,2-ditetradecanoylglycerol + Glycerol 3-phosphate -> CMP + H+ + Phosphatidylglycerophosphate (ditetradecanoyl, n-C14:0)  (cytosol)
   Genes: WP_027048361.1

19. Phosphatidylglycerol phosphate phosphatase (n-C14:0) (PGPP140)
   H2O + Phosphatidylglycerophosphate (ditetradecanoyl, n-C14:0) -> Phosphatidylglycerol (ditetradecanoyl, n-C14:0) + Phosphate  (cytosol)

20. Glycerol-3-phosphate acyltransferase (C16:0) (G3PAT160), EC 2.3.1.15
   Glycerol 3-phosphate + Palmitoyl-ACP (n-C16:0ACP) -> 1-hexadecanoyl-sn-glycerol 3-phosphate + Acyl carrier protein  (cytosol)
   Genes: WP_027048508.1

21. 1-hexadecanoyl-sn-glycerol 3-phosphate O-acyltransferase (n-C16:0) (AGPAT160), EC 2.3.1.51
   1-hexadecanoyl-sn-glycerol 3-phosphate + Palmitoyl-ACP (n-C16:0ACP) -> Acyl carrier protein + 1,2-dihexadecanoyl-sn-glycerol 3-phosphate  (cytosol)
   Genes: WP_084497558.1

22. CDP-diacylglycerol synthetase (n-C16:0) (DASYN160), EC 2.7.7.41
   CTP + H+ + 1,2-dihexadecanoyl-sn-glycerol 3-phosphate -> CDP-1,2-dihexadecanoylglycerol + Diphosphate  (cytosol)
   Genes: WP_027048385.1 or WP_084497556.1

23. Phosphatidylglycerol synthase (n-C16:0) (PGSA160), EC 2.7.8.5
   CDP-1,2-dihexadecanoylglycerol + Glycerol 3-phosphate -> CMP + H+ + Phosphatidylglycerophosphate (dihexadecanoyl, n-C16:0)  (cytosol)
   Genes: WP_027048361.1

24. Phosphatidylserine syntase (n-C16:0) (PSSA160), EC 2.7.8.8
   CDP-1,2-dihexadecanoylglycerol + L-Serine -> CMP + H+ + Phosphatidylserine (dihexadecanoyl, n-C16:0)  (cytosol)

25. Phosphatidylserine decarboxylase (n-C16:0) (PSD160), EC 4.1.1.65
   H+ + Phosphatidylserine (dihexadecanoyl, n-C16:0) -> CO2 + Phosphatidylethanolamine (dihexadecanoyl, n-C16:0)  (cytosol)

26. Glycerol-3-phosphate acyltransferase (C16:1) (G3PAT161), EC 2.3.1.15
   Glycerol 3-phosphate + Cis-hexadec-9-enoyl-[acyl-carrier protein] (n-C16:1) -> 1-hexadec-9-enoyl-sn-glycerol 3-phosphate + Acyl carrier protein  (cytosol)
   Genes: WP_027048508.1

27. 1-hexadec-7-enoyl-sn-glycerol 3-phosphate O-acyltransferase (n-C16:1) (AGPAT161), EC 2.3.1.51
   1-hexadec-9-enoyl-sn-glycerol 3-phosphate + Cis-hexadec-9-enoyl-[acyl-carrier protein] (n-C16:1) -> Acyl carrier protein + 1,2-dihexadec-9-enoyl-sn-glycerol 3-phosphate  (cytosol)
   Genes: WP_084497558.1

28. CDP-diacylglycerol synthetase (n-C16:1) (DASYN161), EC 2.7.7.41
   CTP + H+ + 1,2-dihexadec-9-enoyl-sn-glycerol 3-phosphate -> CDP-1,2-dihexadec-9-enoylglycerol + Diphosphate  (cytosol)
   Genes: WP_027048385.1 or WP_084497556.1

29. Phosphatidylglycerol synthase (n-C16:1) (PGSA161), EC 2.7.8.5
   CDP-1,2-dihexadec-9-enoylglycerol + Glycerol 3-phosphate -> CMP + H+ + Phosphatidylglycerophosphate (dihexadec-9-enoyl, n-C16:1)  (cytosol)
   Genes: WP_027048361.1

30. Glycerol-3-phosphate acyltransferase (C18:0) (G3PAT180), EC 2.3.1.15
   Glycerol 3-phosphate + Octadecanoyl-ACP (n-C18:0ACP) -> 1-octadecanoyl-sn-glycerol 3-phosphate + Acyl carrier protein  (cytosol)
   Genes: WP_027048508.1

31. 1-octadecanoyl-sn-glycerol 3-phosphate O-acyltransferase (n-C18:0) (AGPAT180), EC 2.3.1.51
   1-octadecanoyl-sn-glycerol 3-phosphate + Octadecanoyl-ACP (n-C18:0ACP) -> Acyl carrier protein + 1,2-dioctadecanoyl-sn-glycerol 3-phosphate  (cytosol)
   Genes: WP_084497558.1

32. CDP-diacylglycerol synthetase (n-C18:0) (DASYN180), EC 2.7.7.41
   CTP + H+ + 1,2-dioctadecanoyl-sn-glycerol 3-phosphate -> CDP-1,2-dioctadecanoylglycerol + Diphosphate  (cytosol)
   Genes: WP_027048385.1 or WP_084497556.1

33. Phosphatidylglycerol synthase (n-C18:0) (PGSA180), EC 2.7.8.5
   CDP-1,2-dioctadecanoylglycerol + Glycerol 3-phosphate -> CMP + H+ + Phosphatidylglycerophosphate (dioctadecanoyl, n-C18:0)  (cytosol)
   Genes: WP_027048361.1

34. Phosphatidylglycerol phosphate phosphatase (n-C18:0) (PGPP180), EC 3.1.3.27
   H2O + Phosphatidylglycerophosphate (dioctadecanoyl, n-C18:0) -> Phosphatidylglycerol (dioctadecanoyl, n-C18:0) + Phosphate  (cytosol)

35. Phosphatidylserine syntase (n-C18:0) (PSSA180), EC 2.7.8.8
   CDP-1,2-dioctadecanoylglycerol + L-Serine -> CMP + H+ + Phosphatidylserine (dioctadecanoyl, n-C18:0)  (cytosol)

36. Phosphatidylserine decarboxylase (n-C18:0) (PSD180), EC 4.1.1.65
   H+ + Phosphatidylserine (dioctadecanoyl, n-C18:0) -> CO2 + Phosphatidylethanolamine (dioctadecanoyl, n-C18:0)  (cytosol)

37. Glycerol-3-phosphate acyltransferase (C18:1) (G3PAT181), EC 2.3.1.15
   Glycerol 3-phosphate + Cis-octadec-11-enoyl-[acyl-carrier protein] (n-C18:1) -> 1-octadec-11-enoyl-sn-glycerol 3-phosphate + Acyl carrier protein  (cytosol)
   Genes: WP_027048508.1

38. 1-octadec-7-enoyl-sn-glycerol 3-phosphate O-acyltransferase (n-C18:1) (AGPAT181), EC 2.3.1.51
   1-octadec-11-enoyl-sn-glycerol 3-phosphate + Cis-octadec-11-enoyl-[acyl-carrier protein] (n-C18:1) -> Acyl carrier protein + 1,2-dioctadec-11-enoyl-sn-glycerol 3-phosphate  (cytosol)
   Genes: WP_084497558.1

39. CDP-diacylglycerol synthetase (n-C18:1) (DASYN181), EC 2.7.7.41
   CTP + H+ + 1,2-dioctadec-11-enoyl-sn-glycerol 3-phosphate -> CDP-1,2-dioctadec-11-enoylglycerol + Diphosphate  (cytosol)
   Genes: WP_027048385.1 or WP_084497556.1

40. Phosphatidylglycerol synthase (n-C18:1) (PGSA181), EC 2.7.8.5
   CDP-1,2-dioctadec-11-enoylglycerol + Glycerol 3-phosphate -> CMP + H+ + Phosphatidylglycerophosphate (dioctadec-11-enoyl, n-C18:1)  (cytosol)
   Genes: WP_027048361.1

41. Phosphatidylglycerol phosphate phosphatase (n-C18:1) (PGPP181), EC 3.1.3.27
   H2O + Phosphatidylglycerophosphate (dioctadec-11-enoyl, n-C18:1) -> Phosphatidylglycerol (dioctadec-11-enoyl, n-C18:1) + Phosphate  (cytosol)

42. Glycerol-3-phosphate dehydrogenase (NAD) (G3PD1), EC 1.1.1.94
   Glycerol 3-phosphate + NAD+ <-> Dihydroxyacetone phosphate + H+ + NADH  (cytosol)
   Genes: WP_027047986.1 or WP_027048060.1

43. 2-acyl-glycerophospho-glycerol acyltransferase (n-C16:0) (2AGPGAT160)
   2-Acyl-sn-glycero-3-phosphoglycerol (n-C16:0) + ATP + Hexadecanoate (n-C16:0) -> AMP + Phosphatidylglycerol (dihexadecanoyl, n-C16:0) + Diphosphate  (cytosol)

44. Lysophospholipase L2 (2-acylglycerophosphoethanolamine, n-C18:0) (LPLIPAL2E180), EC 3.1.1.5
   2-Acyl-sn-glycero-3-phosphoethanolamine (n-C18:0) + H2O -> Sn-Glycero-3-phosphoethanolamine + H+ + Octadecanoate (n-C18:0)  (cytosol)
   Genes: WP_027048578.1

45. Lysophospholipase L2 (2-acylglycerophosphoglycerol, n-C16:1) (LPLIPAL2G161)
   2-Acyl-sn-glycero-3-phosphoglycerol (n-C16:1) + H2O -> Glycerophosphoglycerol + H+ + Hexadecenoate (n-C16:1)  (cytosol)

46. Glycerophosphodiester phosphodiesterase (Glycerophosphoglycerol) (GPDDA4), EC 3.1.4.46
   Glycerophosphoglycerol + H2O -> Glycerol + Glycerol 3-phosphate + H+  (cytosol)
   Genes: WP_027048380.1

47. 2-acyl-glycerophospho-ethanolamine acyltransferase (n-C16:1) (2AGPEAT161)
   2-Acyl-sn-glycero-3-phosphoethanolamine (n-C16:1) + ATP + Hexadecenoate (n-C16:1) -> AMP + Phosphatidylethanolamine (dihexadec-9enoyl, n-C16:1) + Diphosphate  (cytosol)

48. 2-acyl-glycerophospho-glycerol acyltransferase (n-C16:1) (2AGPGAT161)
   2-Acyl-sn-glycero-3-phosphoglycerol (n-C16:1) + ATP + Hexadecenoate (n-C16:1) -> AMP + Phosphatidylglycerol (dihexadec-9-enoyl, n-C16:1) + Diphosphate  (cytosol)

49. Phosphatidylglycerol phosphate phosphatase (periplasm, n-C14:0) (PGPP120pp), EC 3.1.3.27
   H2O + Phosphatidylglycerophosphate (didodecanoyl, n-C12:0) -> Phosphatidylglycerol (didodecanoyl, n-C12:0) + Phosphate  (periplasm)

50. Phospholipase A1 (phosphatidylglycerol, n-C12:0) (periplasm) (PLIPA1G120pp)
   H2O + Phosphatidylglycerol (didodecanoyl, n-C12:0) -> 2-Acyl-sn-glycero-3-phosphoglycerol (n-C12:0) + Dodecanoate (n-C12:0) + H+  (periplasm)

51. Phospholipase A2 (phosphatidylglycerol, n-C12:0) (periplasm) (PLIPA2G120pp)
   H2O + Phosphatidylglycerol (didodecanoyl, n-C12:0) -> 1-Acyl-sn-glycero-3-phosphoglycerol (n-C12:0) + Dodecanoate (n-C12:0) + H+  (periplasm)

52. Lysophospholipase L1 (2-acylglycerophosphoglycerol, n-C12:0) (periplasm) (LPLIPAL1G120pp)
   1-Acyl-sn-glycero-3-phosphoglycerol (n-C12:0) + H2O -> Dodecanoate (n-C12:0) + Glycerophosphoglycerol + H+  (periplasm)

53. Phosphatidylglycerol phosphate phosphatase (periplasm, n-C14:0) (PGPP140pp)
   H2O + Phosphatidylglycerophosphate (ditetradecanoyl, n-C14:0) -> Phosphatidylglycerol (ditetradecanoyl, n-C14:0) + Phosphate  (periplasm)

54. Phospholipase A2 (phosphatidylglycerol, n-C14:0) (periplasm) (PLIPA2G140pp)
   H2O + Phosphatidylglycerol (ditetradecanoyl, n-C14:0) -> 1-Acyl-sn-glycero-3-phosphoglycerol (n-C14:0) + H+ + Tetradecanoate (n-C14:0)  (periplasm)

55. Lysophospholipase L1 (2-acylglycerophosphoglycerol, n-C14:0) (periplasm) (LPLIPAL1G140pp)
   1-Acyl-sn-glycero-3-phosphoglycerol (n-C14:0) + H2O -> Glycerophosphoglycerol + H+ + Tetradecanoate (n-C14:0)  (periplasm)

56. Phosphatidylglycerol phosphate phosphatase (periplasm, n-C14:1) (PGPP141pp)
   H2O + Phosphatidylglycerophosphate (ditetradec-7-enoyl, n-C14:1) -> Phosphatidylglycerol (ditetradec-7-enoyl, n-C14:1) + Phosphate  (periplasm)

57. Cardiolipin synthase (periplasmic, n-C14:1) (CLPNS141pp)
   2 Phosphatidylglycerol (ditetradec-7-enoyl, n-C14:1) <-> Cardiolipin (tetratetradec-7-enoyl, n-C14:1) + Glycerol  (periplasm)

58. Cardiolipin hydrolase (periplasm, n-C14:1) (CLPNH141pp)
   Cardiolipin (tetratetradec-7-enoyl, n-C14:1) + H2O -> H+ + 1,2-ditetradec-7-enoyl-sn-glycerol 3-phosphate + Phosphatidylglycerol (ditetradec-7-enoyl, n-C14:1)  (periplasm)

59. Phosphatidate phosphatase (periplasmic, n-C14:1) (PAPA141pp)
   H2O + 1,2-ditetradec-7-enoyl-sn-glycerol 3-phosphate -> 1,2-Diacyl-sn-glycerol (ditetradec-7-enoyl, n-C14:1) + Phosphate  (periplasm)

60. Phosphatidylglycerol phosphate phosphatase (periplasm, n-C16:0) (PGPP160pp), EC 3.1.3.27
   H2O + Phosphatidylglycerophosphate (dihexadecanoyl, n-C16:0) -> Phosphatidylglycerol (dihexadecanoyl, n-C16:0) + Phosphate  (periplasm)

61. Phospholipase A1 (phosphatidylglycerol, n-C16:0) (periplasm) (PLIPA1G160pp)
   H2O + Phosphatidylglycerol (dihexadecanoyl, n-C16:0) -> 2-Acyl-sn-glycero-3-phosphoglycerol (n-C16:0) + H+ + Hexadecanoate (n-C16:0)  (periplasm)

62. Phospholipase A2 (phosphatidylglycerol, n-C16:0) (periplasm) (PLIPA2G160pp)
   H2O + Phosphatidylglycerol (dihexadecanoyl, n-C16:0) -> 1-Acyl-sn-glycero-3-phosphoglycerol (n-C16:0) + H+ + Hexadecanoate (n-C16:0)  (periplasm)

63. Lysophospholipase L1 (2-acylglycerophosphoglycerol, n-C16:0) (periplasm) (LPLIPAL1G160pp)
   1-Acyl-sn-glycero-3-phosphoglycerol (n-C16:0) + H2O -> Glycerophosphoglycerol + H+ + Hexadecanoate (n-C16:0)  (periplasm)

64. Phosphatidylglycerol phosphate phosphatase (periplasm, n-C16:1) (PGPP161pp), EC 3.1.3.27
   H2O + Phosphatidylglycerophosphate (dihexadec-9-enoyl, n-C16:1) -> Phosphatidylglycerol (dihexadec-9-enoyl, n-C16:1) + Phosphate  (periplasm)

65. Phospholipase A1 (phosphatidylglycerol, n-C16:1) (periplasm) (PLIPA1G161pp)
   H2O + Phosphatidylglycerol (dihexadec-9-enoyl, n-C16:1) -> 2-Acyl-sn-glycero-3-phosphoglycerol (n-C16:1) + H+ + Hexadecenoate (n-C16:1)  (periplasm)

66. Phosphatidylglycerol phosphate phosphatase (periplasm, n-C18:0) (PGPP180pp), EC 3.1.3.27
   H2O + Phosphatidylglycerophosphate (dioctadecanoyl, n-C18:0) -> Phosphatidylglycerol (dioctadecanoyl, n-C18:0) + Phosphate  (periplasm)

67. Phospholipase A2 (phosphatidylglycerol, n-C18:0) (periplasm) (PLIPA2G180pp)
   H2O + Phosphatidylglycerol (dioctadecanoyl, n-C18:0) -> 1-Acyl-sn-glycero-3-phosphoglycerol (n-C18:0) + H+ + Octadecanoate (n-C18:0)  (periplasm)

68. Lysophospholipase L1 (2-acylglycerophosphoglycerol, n-C18:0) (periplasm) (LPLIPAL1G180pp)
   1-Acyl-sn-glycero-3-phosphoglycerol (n-C18:0) + H2O -> Glycerophosphoglycerol + H+ + Octadecanoate (n-C18:0)  (periplasm)

69. Phosphatidylglycerol phosphate phosphatase (periplasm, n-C18:1) (PGPP181pp), EC 3.1.3.27
   H2O + Phosphatidylglycerophosphate (dioctadec-11-enoyl, n-C18:1) -> Phosphatidylglycerol (dioctadec-11-enoyl, n-C18:1) + Phosphate  (periplasm)

70. Phospholipase A2 (phosphatidylglycerol, n-C18:1) (periplasm) (PLIPA2G181pp)
   H2O + Phosphatidylglycerol (dioctadec-11-enoyl, n-C18:1) -> 1-Acyl-sn-glycero-3-phosphoglycerol (n-C18:1) + H+ + Octadecenoate (n-C18:1)  (periplasm)

71. Lysophospholipase L1 (2-acylglycerophosphoglycerol, n-C18:1) (periplasm) (LPLIPAL1G181pp)
   1-Acyl-sn-glycero-3-phosphoglycerol (n-C18:1) + H2O -> Glycerophosphoglycerol + H+ + Octadecenoate (n-C18:1)  (periplasm)

72. Phospholipase A1 (phosphatidylethanolamine, n-C12:0) (periplasm) (PLIPA1E120pp)
   H2O + Phosphatidylethanolamine (didodecanoyl, n-C12:0) -> 2-Acyl-sn-glycero-3-phosphoethanolamine (n-C12:0) + Dodecanoate (n-C12:0) + H+  (periplasm)

73. Phospholipase A1 (phosphatidylethanolamine, n-C14:0) (periplasm) (PLIPA1E140pp)
   H2O + Phosphatidylethanolamine (ditetradecanoyl, n-C14:0) -> 2-Acyl-sn-glycero-3-phosphoethanolamine (n-C14:0) + H+ + Tetradecanoate (n-C14:0)  (periplasm)

74. Phospholipase A1 (phosphatidylethanolamine, n-C16:0) (periplasm) (PLIPA1E160pp), EC 3.1.1.32
   H2O + Phosphatidylethanolamine (dihexadecanoyl, n-C16:0) -> 2-Acyl-sn-glycero-3-phosphoethanolamine (n-C16:0) + H+ + Hexadecanoate (n-C16:0)  (periplasm)

75. Phospholipase A1 (phosphatidylethanolamine, n-C16:1) (periplasm) (PLIPA1E161pp)
   H2O + Phosphatidylethanolamine (dihexadec-9enoyl, n-C16:1) -> 2-Acyl-sn-glycero-3-phosphoethanolamine (n-C16:1) + H+ + Hexadecenoate (n-C16:1)  (periplasm)

76. Phospholipase A1 (phosphatidylethanolamine, n-C18:0) (periplasm) (PLIPA1E180pp), EC 3.1.1.32
   H2O + Phosphatidylethanolamine (dioctadecanoyl, n-C18:0) -> 2-Acyl-sn-glycero-3-phosphoethanolamine (n-C18:0) + H+ + Octadecanoate (n-C18:0)  (periplasm)

77. Phospholipase A1 (phosphatidylethanolamine, n-C18:1) (periplasm) (PLIPA1E181pp)
   H2O + Phosphatidylethanolamine (dioctadec-11-enoyl, n-C18:1) -> 2-Acyl-sn-glycero-3-phosphoethanolamine (n-C18:1) + H+ + Octadecenoate (n-C18:1)  (periplasm)

78. Sulfite reductase (SO3R)
   5 H+ + 3 NADH + Sulfite -> 3 H2O + Hydrogen sulfide + 3 NAD+  (cytosol)

Genes: WP_084497558.1, WP_027048385.1, WP_084497556.1, WP_027048508.1, WP_027047986.1, WP_027048060.1, WP_027048380.1, WP_027048578.1, WP_027048361.1